RNA processing > organelle machinery > RNA modification > tRNA modification > MnmA pathway
Solanum lycopersicum, MapMan bin assignment (PLAZA 5.0)

Identifier: 16.11.3.1.1
Parent bin: RNA processing > organelle machinery > RNA modification > tRNA modification
Child terms with annotated genes: RNA processing > organelle machinery > RNA modification > tRNA modification > MnmA pathway > tRNA thiouridylase (1)

RNA processing > organelle machinery > RNA modification > tRNA modification > MnmA pathway > tRNA thiouridylase (1):
LOC101266453
